Protein homeostasis > autophagy > phagophore expansion > membrane shuttling > ATG9-2-18 membrane-recruiting complex > component ATG9
Setaria viridis, MapMan bin assignment (PLAZA 5.0)

Identifier: 19.3.3.5.1.1
Parent bin: Protein homeostasis > autophagy > phagophore expansion > membrane shuttling > ATG9-2-18 membrane-recruiting complex

Genes assigned to this bin (2):
- LOC117838868 (autophagy-related protein 9)
- LOC117837482 (autophagy-related protein 9)
